Organism: Haloglomus irregulare. Proteins placed by automatic annotation (unreviewed entries).

Sub-pathway: (S)-dihydroorotate from bicarbonate
Step 1 of 3: carbamoyl-phosphate synthase (glutamine-hydrolyzing) (EC 6.3.5.5); glutaminase (EC 3.5.1.2). Genes: carA (DP107_04680, A0A554NCQ2)
  hydrogencarbonate + L-glutamine + 2 ATP + H2O = carbamoyl phosphate + L-glutamate + 2 ADP + phosphate + 2 H(+) [RHEA:18633]
  L-glutamine + H2O = L-glutamate + NH4(+) [RHEA:15889]
Step 1 of 3: carbamoyl-phosphate synthase (glutamine-hydrolyzing) (EC 6.3.5.5); carbamoyl-phosphate synthase (ammonia) (EC 6.3.4.16). Genes: carB (DP107_04610, A0A554NDQ4)
  hydrogencarbonate + L-glutamine + 2 ATP + H2O = carbamoyl phosphate + L-glutamate + 2 ADP + phosphate + 2 H(+) [RHEA:18633]
  hydrogencarbonate + NH4(+) + 2 ATP = carbamoyl phosphate + 2 ADP + phosphate + 2 H(+) [RHEA:18029]
Step 2 of 3: aspartate carbamoyltransferase (EC 2.1.3.2). Genes: pyrB (DP107_10250, A0A554N9H5)
  carbamoyl phosphate + L-aspartate = N-carbamoyl-L-aspartate + phosphate + H(+) [RHEA:20013]
Step 3 of 3: dihydroorotase (EC 3.5.2.3). Genes: pyrC (DP107_01440, A0A554NEQ9)
  (S)-dihydroorotate + H2O = N-carbamoyl-L-aspartate + H(+) [RHEA:24296]

Sub-pathway: orotate from (S)-dihydroorotate (quinone route)
Step 1 of 1: dihydroorotate dehydrogenase (quinone) (EC 1.3.5.2). Genes: pyrD (DP107_11585, A0A554N8U4)
  (S)-dihydroorotate + a quinone = orotate + a quinol [RHEA:30187]

Sub-pathway: UMP from orotate
Step 1 of 2: orotate phosphoribosyltransferase (EC 2.4.2.10). Genes: pyrE (DP107_13195, A0A554MXU6)
  orotidine 5'-phosphate + diphosphate = orotate + 5-phospho-alpha-D-ribose 1-diphosphate [RHEA:10380]
Step 2 of 2: orotidine-5'-phosphate decarboxylase (EC 4.1.1.23). Genes: pyrF (DP107_02645, A0A554NFB1)
  orotidine 5'-phosphate + H(+) = UMP + CO2 [RHEA:11596]

Pathway: UMP biosynthesis via de novo pathway (pyrimidine metabolism) in Haloglomus irregulare.
